DTDP-L-rhamnose biosynthesis in Allomicrovenator marinus

Class: Carbohydrate biosynthesis. Proteins placed by automatic annotation (unreviewed entries).

Member: dTDP-4-dehydrorhamnose 3,5-epimerase (EC 5.1.3.13). Genes: rfbC (FRD01_15895, A0A5B8XSN8)
  dTDP-4-dehydro-6-deoxy-alpha-D-glucose = dTDP-4-dehydro-beta-L-rhamnose [RHEA:16969]
Other members. Genes: rfbD (FRD01_10270, A0A5B8XR49)
